Organism: Volvox carteri f. nagariensis. Proteins placed by automatic annotation (unreviewed entries).

Sub-pathway: riboflavin from 2-hydroxy-3-oxobutyl phosphate and 5-amino-6-(D-ribitylamino)uracil
Step 1 of 2: 6,7-dimethyl-8-ribityllumazine synthase (EC 2.5.1.78). Genes: VOLCADRAFT_108879 (D8TJ51)
  (2S)-2-hydroxy-3-oxobutyl phosphate + 5-amino-6-(D-ribitylamino)uracil = 6,7-dimethyl-8-(1-D-ribityl)lumazine + phosphate + 2 H2O + H(+) [RHEA:26152]

Not placed at a step:
Other members. Genes: VOLCADRAFT_57231 (D8TM17), VOLCADRAFT_61351 (D8TYB6)

Pathway: riboflavin biosynthesis (cofactor biosynthesis) in Volvox carteri f. nagariensis.
